Organism: Pseudomonas tructae. Proteins placed by automatic annotation (unreviewed entries).

Sub-pathway: L-serine from 3-phospho-D-glycerate
Step 1 of 3: phosphoglycerate dehydrogenase (EC 1.1.1.95); 2-oxoglutarate reductase (EC 1.1.1.399). Genes: EXN22_02555 (A0A411MD34)
  (2R)-3-phosphoglycerate + NAD(+) = 3-phosphooxypyruvate + NADH + H(+) [RHEA:12641]
  (R)-2-hydroxyglutarate + NAD(+) = 2-oxoglutarate + NADH + H(+) [RHEA:49612]
Step 2 of 3: phosphoserine transaminase (EC 2.6.1.52). Genes: serC (EXN22_20440, A0A411MM79)
  O-phospho-L-serine + 2-oxoglutarate = 3-phosphooxypyruvate + L-glutamate [RHEA:14329]
  4-(phosphooxy)-L-threonine + 2-oxoglutarate = (R)-3-hydroxy-2-oxo-4-phosphooxybutanoate + L-glutamate [RHEA:16573]
Step 3 of 3: phosphoserine phosphatase (EC 3.1.3.3). Genes: serB (EXN22_03920, A0A411MDG3)
  O-phospho-L-serine + H2O = L-serine + phosphate [RHEA:21208]
  O-phospho-D-serine + H2O = D-serine + phosphate [RHEA:24873]

Pathway: L-serine biosynthesis (amino-acid biosynthesis) in Pseudomonas tructae.
